Senp1
Organism: Mus musculus (translated from human by orthology)
Evidence: text mining, prediction, high-throughput screens or automatic expansion of pathway diagrams; not curated as such by hand
Identifier: P59110
Protein name: Sentrin-specific protease 1

Text-mined or predicted regulation:
Lck (Proto-oncogene tyrosine-protein kinase LCK) acts on Senp1 [REACH, Sparser; PMID 35186948]
Ar (Androgen receptor) induces transcription of Senp1 [ExTRI; PMID 17932034, 19116244, 25014244]
Hif1a (Hypoxia-inducible factor 1-alpha) represses transcription of Senp1 [GEREDB; PMID 20841360]
Mta1 (Metastasis-associated protein MTA1) induces transcription of Senp1 [ExTRI; PMID 21965678]
Prdm14 (PR domain zinc finger protein 14) regulates transcription of Senp1 [PAZAR, DoRothEA confidence D; PMID 20953172]
Zbtb17 (Zinc finger and BTB domain-containing protein 17) induces transcription of Senp1 [ExTRI; PMID 17164289]
Transcription factors without a cited paper, each regulates transcription of Senp1: Cebpa, E2f1, E2f4, Esr1, Foxa1, Gata3, Mitf, Sox2, Stat1, Tfap2c [PAZAR, DoRothEA confidence D]; Ctcf [ARACNe-GTEx, PAZAR, DoRothEA confidence D]; Gabpa, Pax5 [ENCODE-proximal]